Organism: Hordeum vulgare
Source: MapMan bin assignment (PLAZA 5.0)

Component (1):
Horvu_MOREX_2H01G486800

MapMan bin: Protein translocation > chloroplast > inner envelope TIC translocation system > AAA-ATPase motor complex > FtsH12-FtsHi subcomplex
Identifier: 23.1.3.4.1
Parent bin: Protein translocation > chloroplast > inner envelope TIC translocation system > AAA-ATPase motor complex
Child terms with annotated genes: Protein translocation > chloroplast > inner envelope TIC translocation system > AAA-ATPase motor complex > FtsH12-FtsHi subcomplex > component FtsHi (1)
